Organism: Arabidopsis lyrata
Source: PlantRegMap
Method: promoter scan with the factor's binding motif, no further support

Genes with the motif in their promoter (286):
312180, 312599, 313123, 314380, 314445, 314716, 315295, 315468, 316436, 317466, 317922, 318159, 321975, 322631, 334569, 335127, 337731, 337811, 339295, 343136, 348272, 349318, 352245, 352314, 354720,
356188, 356189, 359123, 470059, 470281, 471166, 471767, 472129, 472478, 472716, 472998, 473387, 473461, 473765, 473932, 473956, 474078, 474186, 474512, 474948, 475268, 475296, 475358, 475894, 476061,
476240, 476241, 476458, 476819, 477201, 477484, 477490, 477571, 477757, 478337, 478475, 479255, 479744, 479749, 479805, 479866, 479940, 480373, 480677, 480711, 481016, 481240, 481277, 481533, 481626,
482453, 482857, 482896, 483030, 483132, 483558, 483745, 483869, 484044, 484068, 484188, 484283, 484339, 484347, 484362, 484525, 484667, 484770, 485347, 485452, 485808, 486202, 486241, 486423, 487124,
487229, 487401, 487402, 487518, 487608, 487690, 487791, 488388, 488410, 488445, 488464, 488585, 489151, 489762, 489959, 490017, 490289, 490326, 490690, 490840, 491295, 491803, 491815, 491816, 492108,
492264, 492476, 492753, 492789, 492835, 493077, 493480, 493610, 493750, 494266, 495095, 495111, 495151, 495204, 495622, 495631, 495654, 495739, 496081, 496102, 496476, 496774, 497545, 887421, 887678,
887699, 887758, 888008, 889689, 889734, 891992, 892784, 893387, 894058, 894414, 895446, 895524, 895812, 896233, 896718, 898127, 899645, 900123, 903494, 905088, 905601, 906088, 907022, 907436, 908045,
908083, 908471, 909828, 910342, 910676, 910977, 911175, 911340, 912622, 912865, 913294, 913806, 913929, 914129, 914645, 914646, 914873, 915084, 915258, 915259, 915341, 916260, 917392, 917774, 919812,
920285, 920522, 921438, 921570, 922080, 922235, 922466, 923064, 923621, 923799, 923937, 924368, 925020, 925100, 925196, 925691, 925744, 926231, 926344, 928171, 928172, 928331, 928947, 929390, 929436,
929459, 930030, 930626, 931085, 931131, 931132, 931273, 931589, 931590, 932895, 932974, 932992, 933471, 933473, 934162, 934210, 934425, 935782, 935860, 936326, 936485, 936727, 936881, 937014, 937426,
937958, 938099, 938130, 938376, 939170, 939600, 939601, 939859, 940419, 940680, 941112, 941690, 942245, 943042, 943541, 943546, 943724, 943829, 943982, 944975, 945676, 947314, 947578, 947726, 948204,
948554, 948849, 949011, 949064, 949618, 950092, 950264, 952120, 952200, 952201, 952342

Regulon: 927285 targets
